MapMan bin: Amino acid metabolism > degradation > lysine > piperideine-6-carboxylate dehydrogenase
Species: Ceratophyllum demersum
Database: MapMan bin assignment (PLAZA 5.0)
Identifier: 4.2.4.2
Parent bin: Amino acid metabolism > degradation > lysine

Genes assigned to this bin (2):
- CDE11G1141
- CDE05G2779
